# Degradation of flavonoids - Vibrio fluvialis
KEGG pathway vfl00946
Organism: Vibrio fluvialis (Prokaryotes > Bacteria > other Gammaproteobacteria > Vibrio)
Genes are placed on KEGG's reference pathway by orthology. The organism may not use every step.
Only part of this genome's gene assignments is listed here.
Class: Metabolism > Biosynthesis of other secondary metabolites

[Reactions]
  Daidzin => Daidzein. Daidzin + H2O <=> Daidzein + beta-D-Glucose (R13051, EC 3.2.1.21). Catalysed by beta-glucosidase: AL536_05080; beta-glucosidase: AL536_04055.
  Genistin => Genistein. Genistin + H2O <=> Genistein + beta-D-Glucose (R13052, EC 3.2.1.21). Catalysed by beta-glucosidase: AL536_05080; beta-glucosidase: AL536_04055.
  Isoquercitrin => Quercetin. Isoquercitrin + H2O <=> Quercetin + beta-D-Glucose (R13065, EC 3.2.1.21). Catalysed by beta-glucosidase: AL536_05080; beta-glucosidase: AL536_04055.
  Naringenin 7-O-beta-D-glucoside => Naringenin. Naringenin 7-O-beta-D-glucoside + H2O <=> Naringenin + beta-D-Glucose (R13081, EC 3.2.1.21). Catalysed by beta-glucosidase: AL536_05080; beta-glucosidase: AL536_04055.
